EMBL GEMs Borrelia miyamotoi LB 2001: Pyrimidine metabolism
Organism: Borrelia miyamotoi LB 2001
3 reactions and 1 gene.
The model file names no subsystems; reactions are grouped by the subsystem or pathway that their identifiers have in BiGG, VMH, KEGG or MetaCyc, so a group may be only a fragment of its pathway.

1. DCMP deaminase, EC 3.5.4.12
   DCMP + H+ + H2O <=> DUMP + Ammonium  (cytosol)

2. ITP:cytidine 5'-phosphotransferase, EC 2.7.1.48
   Cytidine + ITP => CMP + H+ + IDP  (cytosol)
   Genes: WP_020954411.1

3. Uridine kinase (ITP:Uridine), EC 2.7.1.48
   ITP + Uridine => H+ + IDP + UMP  (cytosol)
   Genes: WP_020954411.1